Pentose phosphate pathway in cyanobacterium PCC 7702
Subsystem of EMBL GEMs cyanobacterium PCC 7702, a genome-scale metabolic model of cyanobacterium PCC 7702. It holds 12 reactions and 15 genes.
The model file names no subsystems; reactions are grouped by the subsystem or pathway that their identifiers have in BiGG, VMH, KEGG or MetaCyc, so a group may be only a fragment of its pathway.

1. Beta-D-Glucose-6-phosphate NADP+ 1-oxoreductase, EC 1.1.1.49
   NADP+ + Beta D glucose 6 phosphate => 6-phospho-D-glucono-1,5-lactone + H+ + NADPH  (cytosol)
   Genes: WP_017322245.1

2. Glucose 6-phosphate dehydrogenase, EC 1.1.1.49
   D-Glucose 6-phosphate + NADP+ <=> 6-phospho-D-glucono-1,5-lactone + H+ + NADPH  (cytosol)
   Genes: WP_017322245.1 or WP_026101484.1

3. 6-phosphogluconolactonase, EC 3.1.1.31
   6-phospho-D-glucono-1,5-lactone + H2O => 6-Phospho-D-gluconate + H+  (cytosol)
   Genes: WP_026101461.1

4. Phosphogluconate dehydrogenase, EC 1.1.1.44
   6-Phospho-D-gluconate + NADP+ => CO2 + NADPH + D-Ribulose 5-phosphate  (cytosol)
   Genes: WP_017321154.1 or WP_017323165.1

5. Ribulose 5-phosphate 3-epimerase, EC 5.1.3.1
   D-Ribulose 5-phosphate <=> D-Xylulose 5-phosphate  (cytosol)
   Genes: WP_017321019.1

6. Transketolase, EC 2.2.1.1
   Alpha-D-Ribose 5-phosphate + D-Xylulose 5-phosphate <=> Glyceraldehyde 3-phosphate + Sedoheptulose 7-phosphate  (cytosol)
   Genes: WP_017319977.1 or WP_017320776.1

7. Transaldolase, EC 2.2.1.2
   Glyceraldehyde 3-phosphate + Sedoheptulose 7-phosphate <=> D-Erythrose 4-phosphate + D-Fructose 6-phosphate  (cytosol)
   Genes: WP_017321793.1 or WP_017322246.1

8. Sedoheptulose 1,7-bisphosphate D-glyceraldehyde-3-phosphate-lyase, EC 4.1.2.13
   Sedoheptulose 1,7-bisphosphate <=> Dihydroxyacetone phosphate + D-Erythrose 4-phosphate  (cytosol)
   Genes: WP_017319822.1

9. Transketolase, EC 2.2.1.1
   D-Erythrose 4-phosphate + D-Xylulose 5-phosphate <=> D-Fructose 6-phosphate + Glyceraldehyde 3-phosphate  (cytosol)
   Genes: WP_017319977.1 or WP_017320776.1

10. Phosphofructokinase (s7p), EC 2.7.1.11
   ATP + Sedoheptulose 7-phosphate => ADP + H+ + Sedoheptulose 1,7-bisphosphate  (cytosol)
   Genes: WP_017321274.1

11. Sedoheptulose-bisphosphatase, EC 3.1.3.37
   H2O + Sedoheptulose 1,7-bisphosphate => Phosphate + Sedoheptulose 7-phosphate  (cytosol)
   Genes: WP_017320545.1 or WP_017322247.1

12. Ribose-5-phosphate isomerase, EC 5.3.1.6
   Alpha-D-Ribose 5-phosphate <=> D-Ribulose 5-phosphate  (cytosol)
   Genes: WP_017322522.1

Genes: WP_017319822.1, WP_017322245.1, WP_026101484.1, WP_017321154.1, WP_017323165.1, WP_017321274.1, WP_026101461.1, WP_017321019.1, WP_017322522.1, WP_017320545.1, WP_017322247.1, WP_017321793.1, WP_017322246.1, WP_017319977.1, WP_017320776.1